Amino acids and related molecules in Marinovum algicola DG 898
Subsystem of EMBL GEMs Marinovum algicola DG 898, a genome-scale metabolic model of Marinovum algicola DG 898. It holds 12 reactions and 9 genes.
The model file names no subsystems; reactions are grouped by the subsystem or pathway that their identifiers have in BiGG, VMH, KEGG or MetaCyc, so a group may be only a fragment of its pathway.

- L-Arginine + H2O => Urea + L Ornithine in the cytosol. Arginase (EC 3.5.3.1), encoded by WP_048531526.1.
- Carbamoyl phosphate + L Ornithine <=> L-Citrulline + H+ + Phosphate in the cytosol. Ornithine carbamoyltransferase (EC 2.1.3.3), encoded by WP_048532438.1.
- (R)-2,3-Dihydroxy-3-methylpentanoate => H2O + R 2 Oxo 3 methylpentanoate in the cytosol. Dihydroxy acid dehydratase  2 3 dihydroxy 3 methylpentanoate, encoded by WP_048535854.1.
- H2O + L-Isoleucine + NAD+ <=> H+ + NADH + Ammonium + R 2 Oxo 3 methylpentanoate in the cytosol. Isoleucine dehydrogenase (EC 1.4.1.20, 1.4.1.9), encoded by WP_048530235.1.
- H2O + N-Formimidoyl-L-glutamate => L-Glutamate + Formamide in the cytosol. Formimidoylglutamase (EC 3.5.3.8), no gene assigned.
- L-Glutamate + 3-(Imidazol-4-yl)-2-oxopropyl phosphate => 2-Oxoglutarate + H+ + L-Histidinol phosphate in the cytosol. Histidinol phosphate transaminase (EC 2.6.1.9), encoded by WP_048532754.1.
- Reduced glutathione + H2O <=> Cys-Gly + L-Glutamate in the extracellular space. Gamma glutamyltransferase (EC 3.4.19, 3.4.19.13), encoded by WP_048534694.1.
- L-Cysteine + H2O => H+ + Hydrogen sulfide + Ammonium + Pyruvate in the cytosol. Tryptophanase  L cysteine (EC 4.4.1.1, 4.4.1.28, 4.4.1.8), encoded by WP_048531745.1.
- Reduced thioredoxin + L methionine R oxide => H2O + L-Methionine + Oxidized thioredoxin in the cytosol. L methionine R oxide reductase  trdrd, encoded by WP_048533024.1.
- Hydrogen peroxide + L-Methionine => H2O + L methionine R oxide in the cytosol. L methionine R oxide  H2O2, encoded by WP_048533024.1.
- Hydrogen peroxide + L-Methionine => H2O + L Methionine S oxide in the cytosol. L methionine S oxide reductase  H2O2, encoded by WP_048533549.1.
- Reduced thioredoxin + L Methionine S oxide => H2O + L-Methionine + Oxidized thioredoxin in the cytosol. L methionine S oxide reductase  trdrd (EC 1.8.4.13, 1.8.4.14), encoded by WP_048533549.1.

Genes: WP_048531526.1, WP_048535854.1, WP_048534694.1, WP_048532754.1, WP_048530235.1, WP_048533024.1, WP_048533549.1, WP_048532438.1, WP_048531745.1